Target: PAWR
Organism: Homo sapiens
Evidence: text mining, prediction, high-throughput screens or automatic expansion of pathway diagrams; not curated as such by hand
Identifier: Q96IZ0
Protein name: PRKC apoptosis WT1 regulator protein

Text-mined or predicted regulation:
DLK1 (Protein delta homolog 1) acts on PAWR [Sparser; PMID 19625447]
MAP3K12 (Mitogen-activated protein kinase kinase kinase 12) acts on PAWR [Sparser; PMID 19625447]
NCOA1 (Nuclear receptor coactivator 1) induces transcription of PAWR [ExTRI; PMID 24648347]
Transcription factors without a cited paper, each regulates transcription of PAWR: ARID2 [ARACNe-GTEx, ReMap, DoRothEA confidence C]; CEBPA, CTCF, EGR1, ESR1, GATA2, GATA3, HNF4A, PRDM14, RUNX1, SPI1, STAT1, TFAP2C [PAZAR, DoRothEA confidence D]; CUX1, FOS, HIF1A, ONECUT1, SMAD3, ZHX1, ZNF750 [ReMap, DoRothEA confidence D]; E2F1 [ENCODE-proximal]; E2F4 [JASPAR, PAZAR, DoRothEA confidence C]; FOXA1 [PAZAR, ReMap, DoRothEA confidence B]
Phosphorylation at Thr163 by MAP3K12 [Sparser; PMID 19625447]; DLK1 [Sparser; PMID 19625447]; DAPK3 [Sparser; PMID 19625447]